Hopanoid biosynthesis in Massilia litorea

Class: Secondary metabolite biosynthesis. Proteins placed by automatic annotation (unreviewed entries).

Other members. Genes: shc (LPB04_14425, A0A7L9UB59)
